Amino acid metabolism > biosynthesis > aspartate family > aspartate-derived amino acids > isoleucine > acetolactate synthase complex > catalytic subunit
Zostera marina, MapMan bin assignment (PLAZA 5.0)

Identifier: 4.1.2.2.8.3.1
Parent bin: Amino acid metabolism > biosynthesis > aspartate family > aspartate-derived amino acids > isoleucine > acetolactate synthase complex

Genes assigned to this bin (1):
- Zosma05g09790
